# Vesicle trafficking > post-Golgi trafficking > vesicle tethering > RAB-GTPase membrane association > RAB-GTPase GDP-dissociation inhibitor (RAB-GDI)

Organism: Avicennia marina
Source: MapMan bin assignment (PLAZA 5.0)

Genes assigned to this bin (3):
- MSTRG.22060
- MSTRG.24542
- MSTRG.24540

Identifier: 22.3.4.4.2
Parent bin: Vesicle trafficking > post-Golgi trafficking > vesicle tethering > RAB-GTPase membrane association
